Organism: Acetivibrio mesophilus. Proteins placed by automatic annotation (unreviewed entries).

Sub-pathway: D-glyceraldehyde 3-phosphate and glycerone phosphate from D-glucose
Step 2 of 4: glucose-6-phosphate isomerase (EC 5.3.1.9). Genes: pgi (EFD62_13615, A0A4Q0I226)
  alpha-D-glucose 6-phosphate = beta-D-fructose 6-phosphate [RHEA:11816]
Step 3 of 4: diphosphate--fructose-6-phosphate 1-phosphotransferase (EC 2.7.1.90). Genes: pfp (EFD62_06585, A0A4Q0I5I7)
  beta-D-fructose 6-phosphate + diphosphate = beta-D-fructose 1,6-bisphosphate + phosphate + H(+) [RHEA:13613]
Step 3 of 4: 6-phosphofructokinase (EC 2.7.1.11). Genes: pfkA (EFD62_04595, A0A4Q0I6V5)
  beta-D-fructose 6-phosphate + ATP = beta-D-fructose 1,6-bisphosphate + ADP + H(+) [RHEA:16109]

Sub-pathway: D-glyceraldehyde 3-phosphate from glycerone phosphate
Step 1 of 1: triose-phosphate isomerase (EC 5.3.1.1). Genes: tpiA (EFD62_08560, A0A4Q0I4I5)
  D-glyceraldehyde 3-phosphate = dihydroxyacetone phosphate [RHEA:18585]

Sub-pathway: pyruvate from D-glyceraldehyde 3-phosphate
Step 2 of 5: phosphoglycerate kinase (EC 2.7.2.3). Genes: pgk (EFD62_08555, A0A4Q0I5N8)
  (2R)-3-phosphoglycerate + ATP = (2R)-3-phospho-glyceroyl phosphate + ADP [RHEA:14801]
Step 3 of 5: phosphoglycerate mutase (2,3-diphosphoglycerate-dependent) (EC 5.4.2.11); phosphoglycerate mutase (2,3-diphosphoglycerate-independent) (EC 5.4.2.12). Genes: gpmI (EFD62_08565, A0A4V1K263)
  (2R)-2-phosphoglycerate = (2R)-3-phosphoglycerate [RHEA:15901]
Step 4 of 5: phosphopyruvate hydratase (EC 4.2.1.11). Genes: eno (EFD62_08575, A0A4Q0I4K7)
  (2R)-2-phosphoglycerate = phosphoenolpyruvate + H2O [RHEA:10164]

Pathway: glycolysis (carbohydrate degradation) in Acetivibrio mesophilus.
